# Protein homeostasis > ubiquitin-proteasome system > ubiquitin-fold protein conjugation > Cullin-based ubiquitylation complexes > CUL3-BTB E3 ubiquitin ligase complexes > BTB/POZ substrate adaptor activities > substrate adaptor (AHT)

Organism: Capsicum annuum
Source: MapMan bin assignment (PLAZA 5.0)

Genes assigned to this bin (5):
CAN.G2.27 CAN.G203.31 CAN.G203.32 CAN.G215.13 CAN.G623.51

Identifier: 19.2.2.8.2.2.7
Parent bin: Protein homeostasis > ubiquitin-proteasome system > ubiquitin-fold protein conjugation > Cullin-based ubiquitylation complexes > CUL3-BTB E3 ubiquitin ligase complexes > BTB/POZ substrate adaptor activities
